# Oxidative phosphorylation - Halalkalicoccus jeotgali
KEGG pathway hje00190
Organism: Halalkalicoccus jeotgali (Prokaryotes > Archaea > Methanobacteriota > Halalkalicoccus)
Projected from a reference pathway through KEGG orthologs, so not all of it need apply to this organism.
Class: Metabolism > Energy metabolism

Reactions:
- Succinate + Quinone => Fumarate + Hydroquinone. Quinone + Succinate <=> Hydroquinone + Fumarate (R02164, EC 1.3.5.1). Catalysed by succinate dehydrogenase flavoprotein subunit: HacjB3_08865; succinate dehydrogenase iron-sulfur subunit: HacjB3_08870; succinate dehydrogenase cytochrome b subunit: HacjB3_08880; succinate dehydrogenase membrane anchor subunit: HacjB3_08875.
- Ubiquinone + NADH + H+ => Ubiquinol + NAD+. Ubiquinone + NADH + H+ + 4 H+ <=> Ubiquinol + NAD+ + 4 H+ (R11945, EC 7.1.1.2). Catalysed by NADH-quinone oxidoreductase subunit A: HacjB3_11695; NADH-quinone oxidoreductase subunit B: HacjB3_11690; NADH-quinone oxidoreductase subunit F: HacjB3_00455; NADH-quinone oxidoreductase subunit H: HacjB3_11680; NADH-quinone oxidoreductase subunit I: HacjB3_11675; NADH-quinone oxidoreductase subunit J: HacjB3_11670; NADH-quinone oxidoreductase subunit K: HacjB3_11660; NADH-quinone oxidoreductase subunit L: HacjB3_11655; NADH-quinone oxidoreductase subunit N: HacjB3_11645; NADH-quinone oxidoreductase subunit C/D: HacjB3_11685, HacjB3_18423.

Other genes on the map:
- HacjB3_11065: FAD-dependent pyridine nucleotide-disulfide oxidoreductase [K03885; EC 1.6.5.9]
- HacjB3_11160: nadh dehydrogenase [K03885; EC 1.6.5.9]
- HacjB3_11560: heme synthase [K02257; EC 2.5.1.141]
- HacjB3_11570: cox-type terminal oxidase subunit III [K02276; EC 7.1.1.9]
- HacjB3_11590: cytochrome c oxidase, subunit I [K02274; EC 7.1.1.9]
- HacjB3_12060: Cytochrome-c oxidase [K02274; EC 7.1.1.9]
- HacjB3_11565: cytochrome-c-like terminal oxidase, subunit II [K02275; EC 7.1.1.9]
- HacjB3_06690: cytochrome-c-aa3 oxidase assembly factor CtaA [K02259; EC 1.17.99.9]
- HacjB3_18803: cytochrome bd ubiquinol oxidase subunit I [K00425; EC 7.1.1.7]
- HacjB3_18798: cytochrome d ubiquinol oxidase, subunit II [K00426; EC 7.1.1.7]
- HacjB3_01915: V-type ATP synthase subunit A [K02117; EC 7.1.2.2, 7.2.2.1]
- HacjB3_01920: V-type ATP synthase subunit B [K02118]
- HacjB3_01905: V-type ATP synthase subunit C [K02119]
- HacjB3_01935: V-type ATP synthase subunit D [K02120]
- HacjB3_01900: V-type ATP synthase subunit E [K02121]
- HacjB3_01910: V-type ATP synthase subunit F [K02122]
- HacjB3_01885: hypothetical protein [K02107]
- HacjB3_01890: V-type ATPase 116 kDa subunit [K02123]
- HacjB3_01895: A-type ATP synthase subunit K [K02124]
- HacjB3_14140: inorganic pyrophosphatase [K01507; EC 3.6.1.1]

Modules complete in this genome:
- Succinate dehydrogenase, prokaryotes (M00149)
- Cytochrome c oxidase, prokaryotes (M00155)
- V/A-type ATPase, prokaryotes (M00159)
